Pathway: Glycine, serine and threonine metabolism - Klebsiella pasteurii
KEGG pathway kpas00260
Organism: Klebsiella pasteurii (Prokaryotes > Bacteria > Enterobacteria > Klebsiella)
Genes are placed on KEGG's reference pathway by orthology. The organism may not use every step.
Class: Metabolism > Amino acid metabolism

Threonine biosynthesis, aspartate => homoserine => threonine (module M00018, complete in this genome):
(1) L-Aspartate => 4-Phospho-L-aspartate. ATP + L-Aspartate <=> ADP + 4-Phospho-L-aspartate (R00480, EC 2.7.2.4). Catalysed by aspartate kinase: lysC (LUW96_08315); bifunctional aspartokinase / homoserine dehydrogenase 1: thrA (LUW96_10695); bifunctional aspartokinase / homoserine dehydrogenase 2: LUW96_07230.
(2) 4-Phospho-L-aspartate => L-Aspartate 4-semialdehyde. L-Aspartate 4-semialdehyde + Orthophosphate + NADP+ <=> 4-Phospho-L-aspartate + NADPH + H+ (R02291, EC 1.2.1.11). Catalysed by aspartate-semialdehyde dehydrogenase: asd (LUW96_04765).
(3) L-Aspartate 4-semialdehyde <=> L-Homoserine. L-Homoserine + NAD+ <=> L-Aspartate 4-semialdehyde + NADH + H+ (R01773, EC 1.1.1.3). Catalysed by bifunctional aspartokinase / homoserine dehydrogenase 1: thrA; bifunctional aspartokinase / homoserine dehydrogenase 2: LUW96_07230. Alternatively: L-Homoserine + NADP+ <=> L-Aspartate 4-semialdehyde + NADPH + H+ (R01775, EC 1.1.1.3). Catalysed by bifunctional aspartokinase / homoserine dehydrogenase 1: thrA; bifunctional aspartokinase / homoserine dehydrogenase 2: LUW96_07230.
(4) L-Homoserine => O-Phospho-L-homoserine. ATP + L-Homoserine <=> ADP + O-Phospho-L-homoserine (R01771, EC 2.7.1.39). Catalysed by homoserine kinase: thrB (LUW96_10700).
(5) O-Phospho-L-homoserine => L-Threonine. O-Phospho-L-homoserine + H2O <=> L-Threonine + Orthophosphate (R01466, EC 4.2.3.1). Catalysed by threonine synthase: thrC (LUW96_10705).

Serine biosynthesis, glycerate-3P => serine (module M00020, complete in this genome):
(1) 3-Phospho-D-glycerate <=> 3-Phosphonooxypyruvate. 3-Phospho-D-glycerate + NAD+ <=> 3-Phosphonooxypyruvate + NADH + H+ (R01513, EC 1.1.1.95). Catalysed by D-3-phosphoglycerate dehydrogenase / 2-oxoglutarate reductase: serA (LUW96_02410), LUW96_05065, LUW96_14775, LUW96_21605.
(2) 3-Phosphonooxypyruvate <=> O-Phospho-L-serine. O-Phospho-L-serine + 2-Oxoglutarate <=> 3-Phosphonooxypyruvate + L-Glutamate (R04173, EC 2.6.1.52). Catalysed by phosphoserine aminotransferase: serC (LUW96_16725).
(3) O-Phospho-L-serine => L-Serine. O-Phospho-L-serine + H2O <=> L-Serine + Orthophosphate (R00582, EC 3.1.3.3). Catalysed by phosphoserine phosphatase: serB (LUW96_10610).

Betaine biosynthesis, choline => betaine (module M00555, complete in this genome):
(1) Choline => Betaine aldehyde. Choline + Acceptor <=> Betaine aldehyde + Reduced acceptor (R01025, EC 1.1.99.1). Catalysed by choline dehydrogenase: betA (LUW96_14515).
(2) Betaine aldehyde => Betaine. Betaine aldehyde + NAD+ + H2O <=> Betaine + NADH + 2 H+ (R02565, EC 1.2.1.8). Catalysed by betaine-aldehyde dehydrogenase: betB (LUW96_14520). Alternatively: Betaine aldehyde + NADP+ + H2O <=> Betaine + NADPH + 2 H+ (R02566, EC 1.2.1.8). Catalysed by betaine-aldehyde dehydrogenase: betB.

Glycine cleavage system (module M00621, complete in this genome):
(1) Glycine + Lipoylprotein <=> [Protein]-S8-aminomethyldihydrolipoyllysine + CO2 (R03425, EC 1.4.4.2). Catalysed by glycine cleavage system P protein (glycine dehydrogenase): gcvP (LUW96_02360).
(2) [Protein]-S8-aminomethyldihydrolipoyllysine + Tetrahydrofolate <=> Dihydrolipoylprotein + 5,10-Methylenetetrahydrofolate + Ammonia (R04125, EC 2.1.2.10). Catalysed by glycine cleavage system T protein (aminomethyltransferase): gcvT (LUW96_02370).
(3) Dihydrolipoylprotein => Lipoylprotein. Dihydrolipoylprotein + NAD+ <=> Lipoylprotein + NADH + H+ (R03815, EC 1.8.1.4). Catalysed by dihydrolipoyl dehydrogenase: lpdA (LUW96_11330), lpdA (LUW96_20975).
(4) From the substrate of step 2: Glycine + Tetrahydrofolate => Ammonia + 5,10-Methylenetetrahydrofolate. Glycine + Tetrahydrofolate + NAD+ <=> 5,10-Methylenetetrahydrofolate + Ammonia + CO2 + NADH + H+ (R01221, EC 1.4.1.27). Catalysed by glycine cleavage system P protein (glycine dehydrogenase): gcvP; dihydrolipoyl dehydrogenase: lpdA; glycine cleavage system T protein (aminomethyltransferase): gcvT; glycine cleavage system H protein: gcvH (LUW96_02365).

Cysteine biosynthesis, homocysteine + serine => cysteine (module M00338, complete in this genome):
(1) L-Serine + L-Homocysteine => L-Cystathionine. L-Serine + L-Homocysteine <=> L-Cystathionine + H2O (R01290, EC 4.2.1.22). Catalysed by cystathionine beta-synthase: LUW96_02750.
(2) L-Cystathionine <=> L-Cysteine. L-Cystathionine + H2O <=> L-Cysteine + Ammonia + 2-Oxobutanoate (R01001, EC 4.4.1.1). Catalysed by cystathionine gamma-lyase: LUW96_02755, LUW96_23140.

Further reactions:
  L-Aspartate 4-semialdehyde => L-2,4-Diaminobutanoate. L-Glutamate + L-Aspartate 4-semialdehyde <=> 2-Oxoglutarate + L-2,4-Diaminobutanoate (R06977, EC 2.6.1.76). Catalysed by diaminobutyrate-2-oxoglutarate transaminase: LUW96_20855.
  Glycine <=> L-Serine. 5,10-Methylenetetrahydrofolate + Glycine + H2O <=> Tetrahydrofolate + L-Serine (R00945, EC 2.1.2.1). Catalysed by glycine hydroxymethyltransferase: LUW96_28120.
  L-Serine => Pyruvate. L-Serine <=> Pyruvate + Ammonia (R00220, EC 4.3.1.17, 4.3.1.19). Catalysed by L-serine dehydratase: LUW96_01315, LUW96_21135, sdaA (LUW96_24250); threonine dehydratase: ilvA (LUW96_07440).
  L-2,4-Diaminobutanoate => 1,3-Diaminopropane. L-2,4-Diaminobutanoate <=> 1,3-Diaminopropane + CO2 (R07650, EC 4.1.1.86). Catalysed by L-2,4-diaminobutyrate decarboxylase: LUW96_20850.
  L-Threonine <=> Glycine. L-Threonine <=> Glycine + Acetaldehyde (R00751, EC 4.1.2.48). Catalysed by threonine aldolase: ltaE (LUW96_16535).
  Glycine <=> L-2-Amino-3-oxobutanoic acid. Acetyl-CoA + Glycine <=> CoA + L-2-Amino-3-oxobutanoic acid (R00371, EC 2.3.1.29). Catalysed by glycine C-acetyltransferase: kbl (LUW96_05795).
  Aminoacetone => Methylglyoxal. Aminoacetone + H2O + Oxygen <=> Methylglyoxal + Ammonia + Hydrogen peroxide (R02529, EC 1.4.3.21). Catalysed by primary-amine oxidase: tynA (LUW96_19925).
  Glycine <=> L-Allothreonine. L-Allothreonine <=> Glycine + Acetaldehyde (R06171, EC 4.1.2.48). Catalysed by threonine aldolase: ltaE.
  L-Allothreonine => L-2-Amino-3-oxobutanoic acid. L-Allothreonine + NADP+ <=> L-2-Amino-3-oxobutanoic acid + NADPH + H+ (R10851, EC 1.1.1.381). Catalysed by 3-hydroxy acid dehydrogenase / malonic semialdehyde reductase: ydfG (LUW96_22240).
  L-Threonine => 2-Oxobutanoate. L-Threonine <=> 2-Oxobutanoate + Ammonia (R00996, EC 4.3.1.19). Catalysed by threonine dehydratase: ilvA.
  L-Threonine => L-2-Amino-3-oxobutanoic acid. L-Threonine + NAD+ <=> L-2-Amino-3-oxobutanoic acid + NADH + H+ (R01465, EC 1.1.1.103). Catalysed by threonine 3-dehydrogenase: tdh (LUW96_05790).
  L-Serine <=> D-Serine (R00589, EC 5.1.1.10). Catalysed by amino-acid racemase: LUW96_01795.
  D-Serine <=> Pyruvate. D-Serine <=> Pyruvate + Ammonia (R00221, EC 4.3.1.18). Catalysed by D-serine dehydratase: dsdA (LUW96_06385), LUW96_10335.
  L-Serine => L-Cysteine. L-Serine + Hydrogen sulfide <=> L-Cysteine + H2O (R00891, EC 4.2.1.22). Catalysed by cystathionine beta-synthase: LUW96_02750.
  L-Serine => Phosphatidylserine. CDP-diacylglycerol + L-Serine <=> CMP + Phosphatidylserine (R01800, EC 2.7.8.8). Catalysed by CDP-diacylglycerol---serine O-phosphatidyltransferase: pssA (LUW96_28295).
  L-Serine => L-Tryptophan. L-Serine + Indoleglycerol phosphate <=> L-Tryptophan + D-Glyceraldehyde 3-phosphate + H2O (R02722, EC 4.2.1.20). Catalysed by tryptophan synthase alpha chain: trpA (LUW96_18680); tryptophan synthase beta chain: trpB (LUW96_18685).
  D-Glycerate <=> Hydroxypyruvate. D-Glycerate + NAD+ <=> Hydroxypyruvate + NADH + H+ (R01388, EC 1.1.1.81). Catalysed by glyoxylate/hydroxypyruvate/2-ketogluconate reductase: ghrB (LUW96_05495); glyoxylate/hydroxypyruvate reductase: LUW96_00365, ghrA (LUW96_17735).
  D-Glycerate <=> Hydroxypyruvate. D-Glycerate + NADP+ <=> Hydroxypyruvate + NADPH + H+ (R01392, EC 1.1.1.79, 1.1.1.81). Catalysed by glyoxylate/hydroxypyruvate/2-ketogluconate reductase: ghrB; glyoxylate/hydroxypyruvate reductase: LUW96_00365, ghrA.
  D-Glycerate => 2-Phospho-D-glycerate. D-Glycerate + ATP <=> 2-Phospho-D-glycerate + ADP (R08572, EC 2.7.1.165). Catalysed by glycerate 2-kinase: LUW96_01260, LUW96_02145, garK (LUW96_03360), glxK (LUW96_13550).
  2-Phospho-D-glycerate <=> 3-Phospho-D-glycerate (R01518, EC 5.4.2.11, 5.4.2.12). Catalysed by 2,3-bisphosphoglycerate-dependent phosphoglycerate mutase: gpmA (LUW96_15555); 2,3-bisphosphoglycerate-independent phosphoglycerate mutase: gpmM (LUW96_05770); 2,3-bisphosphoglycerate-dependent phosphoglycerate mutase: gpmB (LUW96_10645).

Modules complete in this genome:
  Serine biosynthesis, glycerate-3P => serine (M00020)
  Cysteine biosynthesis, homocysteine + serine => cysteine (M00338)
  Threonine biosynthesis, aspartate => homoserine => threonine (M00018)
  Betaine biosynthesis, choline => betaine (M00555)
  Glycine cleavage system (M00621)
